A KEGG organism pathway
Organism: Crotalus tigris (Tiger rattlesnake) (Eukaryotes > Animals > Reptiles > Squamata)
Derived from the reference map by orthology, which does not show that the pathway is active here.

Interactions and regulation (reference wiring, genes placed by orthology):
* Key: -> activation, -| inhibition, => induced expression, =| repressed expression, --- binding, -+- dissociation, ..> indirect effect, -/- lost interaction, ... state change.
* RSPO2/RSPO3/RSPO4 is linked to LGR4 group (LGR4, LGR5, LGR6, 120297026 [LGR6]) (relation type not given)
* RSPO2/RSPO3/RSPO4 -| RNF43; ZNRF3
* ZNRF3 -| FZD2 group (FZD2, FZD3, FZD4, FZD8, FZD5, FZD6, FZD7, FZD1, FZD10, FZD9)
* FZD2 group ..> DVL2/DVL3/DVL1
* DVL2/DVL3/DVL1 -| GSK3B
* DVL2/DVL3/DVL1 --- CSNK2A2 group (CSNK2A2, CSNK2A1, CSNK2B, 120298015 [CSNK2A], 120316635 [CSNK2A])
* GSK3B --- 120310348 [FRAT2]
* GSK3B -| CTNNB1 (phosphorylation)
* 120310348 [FRAT2] --- DVL2/DVL3/DVL1
* CTNNB1 -> TCF7 group (TCF7, TCF7L1, TCF7L2, LEF1)
* TCF7 group => MYC; JUN; FOSL1; CCND1/CCND3; MMP7/120313876 [MMP7]/120313884 [MMP7]
* RNF43 -| FZD2 group
* PORCN -> WNT2B group (WNT2B, WNT3A, WNT3, WNT4, WNT5B, WNT5A, WNT6, WNT7B, WNT8B, WNT8A, WNT9A, WNT9B, WNT10A, WNT10B, WNT11, WNT16, WNT1, 120302774 [WNT7])
* WNT2B group -> FZD2 group; LRP6/LRP5
* LRP6/LRP5 --- FZD2 group
* CER1 -| WNT2B group
* NOTUM -| WNT2B group
* SERPINF1 -| LRP6/LRP5
* SFRP1 group (SFRP1, SFRP2, FRZB, SFRP4, 120320218 [SFRP2]) -| WNT2B group; FZD2 group
* CXXC4 -| DVL2/DVL3/DVL1
* PRKACB/120309375 [PKA] --- PSEN1
* PRKACB/120309375 [PKA] -| GSK3B
* PRKACB/120309375 [PKA] phosphorylates CTNNB1
* PSEN1 -> CTNNB1
* CSNK1A1 --- AXIN1/AXIN2; CTNNB1
* AXIN1/AXIN2 --- 120304634 [CSNK1E]/120313050 [CSNK1E]; DVL2/DVL3/DVL1; GSK3B; APC2/APC; CTNNB1
* APC2/APC --- CTNNB1; DVL2/DVL3/DVL1
* LZTS2 -| CTNNB1
* MAP3K7 phosphorylates NLK/120302219 [NLK]
* NLK/120302219 [NLK] -| TCF7 group (phosphorylation)
* CHD8 -| CTNNB1
* RUVBL1 --- TCF7 group; CTNNB1
* SMAD4 -> TCF7 group
* EP300/CREBBP --- TCF7 group
* WIF1 -| WNT2B group
* DKK4/DKK1/DKK2 -| LRP6/LRP5
* SOST -| LRP6/LRP5
* BAMBI -> LRP6/LRP5; FZD2 group (binding/association)
* BAMBI -> DVL2/DVL3/DVL1
* APCDD1L/APCDD1 -| WNT2B group; LRP6/LRP5
* NKD1 -> DVL2/DVL3/DVL1
* NKD1 -| DVL2/DVL3/DVL1
* DVL2/DVL3/DVL1 ..> RAC1 group (RAC1, RAC2, RAC3, 120303014 [RAC2])
* DVL2/DVL3/DVL1 --- VANGL2/120319374 [VANGL]; PRICKLE1/120299171 [PRICKLE]/120318446 [PRICKLE]
* PRICKLE1/120299171 [PRICKLE]/120318446 [PRICKLE] --- VANGL2/120319374 [VANGL]
* RAC1 group -> MAPK9/MAPK8/120307740 [JNK]
* SENP2 -| DVL2/DVL3/DVL1
* TP53 ..> SIAH1
* SIAH1 --- CACYBP; CTNNB1
* CACYBP --- SKP1
* SKP1 --- TBL1XR1/TBL1X
* TBL1XR1/TBL1X --- APC2/APC
* TBL1XR1/TBL1X ubiquitinates CTNNB1
* APC2/APC --- SKP1
* FBXW11/BTRC ubiquitinates CTNNB1
* FBXW11/BTRC --- SKP1
* SKP1 --- CUL1
* CUL1 --- RBX1
* CTNNBIP1 -| CTNNB1
* MCC -| CCAR2
* CCAR2 -| SIRT1
* SIRT1 -| CTNNB1
* SOX17 -| TCF7 group
* CTBP2/CTBP1/120304012 [CTBP] -| TCF7 group
* TLE2 group (TLE2, TLE1, 120297059 [GRO], 120315955 [GRO], 120316426 [GRO]) -| TCF7 group
* CTNND2 -| TCF7 group
* RHOA/120297613 [RHOA] ..> MAPK9/MAPK8/120307740 [JNK]
* RHOA/120297613 [RHOA] -+- DAAM2/DAAM1
* RHOA/120297613 [RHOA] -> ROCK2
* DAAM2/DAAM1 --- DVL2/DVL3/DVL1
* WNT11 -> FZD2 group
* FZD2 group --- GPC4; ROR1/ROR2; RYK
* INVS --- DVL2/DVL3/DVL1
* WNT5B/WNT5A -> FZD2 group
* FZD2 group ..> PLCB3 group (PLCB3, PLCB2, PLCB4, PLCB1)
* PLCB3 group is linked to CAMK2A group (CAMK2A, CAMK2B, CAMK2G, CAMK2D), PPP3CC/PPP3CA/PPP3R1 and PRKCA/PRKCB/PRKCG via Calcium cation
* PPP3CC/PPP3CA/PPP3R1 dephosphorylates NFATC1 group (NFATC1, NFATC2, NFATC3, NFATC4)

Genes:
* PORCN (120306623): protein-serine O-palmitoleoyltransferase porcupine isoform X1 [K00181; EC 2.3.1.250]
* WNT1 (120302344): proto-oncogene Wnt-1 [K03209]
* WNT2B (120305485): protein Wnt-2b isoform X1 [K00182]
* WNT3A (120318043): protein Wnt-3a [K00312]
* WNT3 (120302728): proto-oncogene Wnt-3 [K00312]
* WNT4 (120318941): protein Wnt-4 [K00408]
* WNT5B (120314421): protein Wnt-5b isoform X1 [K00444]
* WNT5A (120310873): protein Wnt-5a [K00444]
* WNT6 (120318344): protein Wnt-6 isoform X1 [K00445]
* WNT7B (120313086): protein Wnt-7b isoform X1 [K00572]
* 120302774: protein Wnt-7a isoform X1 [K00572]
* WNT8B (120308924): protein Wnt-8b [K00714]
* WNT8A (120310619): protein Wnt-8a [K00714]
* WNT9A (120318062): protein Wnt-9a [K01064]
* WNT9B (120302782): protein Wnt-9b isoform X1 [K01064]
* WNT10A (120318341): protein Wnt-10a [K01357]
* WNT10B (120302347): protein Wnt-10b [K01357]
* WNT11 (120320102): LOW QUALITY PROTEIN: protein Wnt-11 [K01384]
* WNT16 (120308228): protein Wnt-16 isoform X1 [K01558]
* CER1 (120317251): cerberus [K01645]
* NOTUM (120308441): palmitoleoyl-protein carboxylesterase NOTUM [K19882; EC 3.1.1.98]
* WIF1 (120315005): wnt inhibitory factor 1 isoform X1 [K01691]
* SOST (120319509): sclerostin [K16834]
* DKK4 (120299421): dickkopf-related protein 4 [K02165]
* DKK1 (120301047): dickkopf-related protein 1 isoform X1 [K02165]
* DKK2 (120308246): dickkopf-related protein 2 [K02165]
* SERPINF1 (120319414): pigment epithelium-derived factor isoform X1 [K19614]
* SFRP1 (120312936): secreted frizzled-related protein 1 [K02166]
* SFRP2 (120309599): secreted frizzled-related protein 2 [K02176]
* 120320218: secreted frizzled-related protein 2-like [K02176]
* FRZB (120298612): secreted frizzled-related protein 3 isoform X1 [K25481]
* SFRP4 (120305257): secreted frizzled-related protein 4 isoform X1 [K02185]
* RSPO2 (120313567): R-spondin-2 [K23097]
* RSPO3 (120299867): R-spondin-3 isoform X1 [K23098]
* RSPO4 (120317838): R-spondin-4 isoform X1 [K23099]
* LGR4 (120318930): leucine-rich repeat-containing G-protein coupled receptor 4 isoform X1 [K04309]
* LGR5 (120308428): leucine-rich repeat-containing G-protein coupled receptor 5 isoform X1 [K04308]
* LGR6 (120301778): leucine-rich repeat-containing G-protein coupled receptor 6 isoform X1 [K08399]
* 120297026: leucine-rich repeat-containing G-protein coupled receptor 6-like [K08399]
* RNF43 (120309237): E3 ubiquitin-protein ligase RNF43 isoform X1 [K15694; EC 2.3.2.27]
* ZNRF3 (120316800): E3 ubiquitin-protein ligase ZNRF3 isoform X1 [K16273; EC 2.3.2.27]
* FZD7 (120313067): frizzled-7 [K02432]
* FZD1 (120314523): frizzled-1 [K02432]
* FZD2 (120302763): frizzled-2 [K02235]
* FZD3 (120309113): frizzled-3 [K02329]
* FZD4 (120307815): frizzled-4 [K02354]
* FZD8 (120306029): LOW QUALITY PROTEIN: frizzled-8 [K02375]
* FZD5 (120312326): frizzled-5 [K02375]
* FZD6 (120301533): frizzled-6 [K02376]
* FZD10 (120314344): frizzled-10 [K02842]
* FZD9 (120309208): frizzled-9 [K02842]
* LRP6 (120313071): low-density lipoprotein receptor-related protein 6 [K03068]
* LRP5 (120302602): low-density lipoprotein receptor-related protein 5 isoform X1 [K03068]
* BAMBI (120317318): BMP and activin membrane-bound inhibitor homolog isoform X1 [K10162]
* APCDD1L (120298440): protein APCDD1-like isoform X1 [K25812]
* APCDD1 (120306274): protein APCDD1 [K25812]
* 120304634: casein kinase I [K08960; EC 2.7.11.1]
* 120313050: casein kinase I-like [K08960; EC 2.7.11.1]
* CCDC88C (120309573): protein Daple isoform X1 [K25811]
* DVL2 (120305693): segment polarity protein dishevelled homolog DVL-2 [K02353]
* DVL3 (120309699): segment polarity protein dishevelled homolog DVL-3 isoform X1 [K02353]
* DVL1 (120319017): segment polarity protein dishevelled homolog DVL-1 [K02353]
* 120310348: GSK-3-binding protein-like [K03096]
* CSNK2A2 (120312636): casein kinase II subunit alpha' [K03097; EC 2.7.11.1]
* CSNK2A1 (120313638): casein kinase II subunit alpha [K03097; EC 2.7.11.1]
* 120298015: casein kinase II subunit alpha-like isoform X1 [K03097; EC 2.7.11.1]
* 120316635: casein kinase II subunit alpha-like [K03097; EC 2.7.11.1]
* CSNK2B (120313446): casein kinase II subunit beta isoform X1 [K03115]
* NKD1 (120312117): protein naked cuticle homolog 1 [K03213]
* CXXC4 (120308232): CXXC-type zinc finger protein 4 [K03344]
* SENP2 (120313909): sentrin-specific protease 2 [K03345; EC 3.4.22.68]
* GSK3B (120318667): glycogen synthase kinase-3 beta isoform X1 [K03083; EC 2.7.11.26]
* CTNNB1 (120304952): catenin beta-1 isoform X1 [K02105]
* AXIN1 (120315608): axin-1 [K02157]
* AXIN2 (120300006): axin-2 [K04385]
* APC2 (120310733): adenomatous polyposis coli protein 2 [K02085]
* APC (120318588): adenomatous polyposis coli protein isoform X1 [K02085]
* CSNK1A1 (120312246): casein kinase I isoform X1 [K08957; EC 2.7.11.1]
* TCF7 (120305514): transcription factor 7 isoform X1 [K02620]
* TCF7L1 (120313945): transcription factor 7-like 1 [K04490]
* TCF7L2 (120312245): transcription factor 7-like 2 isoform X1 [K04491]
* LEF1 (120308252): lymphoid enhancer-binding factor 1 isoform X1 [K04492]
* LZTS2 (120316262): leucine zipper putative tumor suppressor 2 [K26471]
* CTNNBIP1 (120319181): beta-catenin-interacting protein 1 [K04493]
* CBY1 (120304645): protein chibby homolog 1 [K23402]
* CHD8 (120301053): chromodomain-helicase-DNA-binding protein 8 isoform X1 [K04494; EC 5.6.2.-]
* MCC (120318586): colorectal mutant cancer protein isoform X1 [K26734]
* CCAR2 (120312930): cell cycle and apoptosis regulator protein 2 [K25816]
* SIRT1 (120299640): NAD-dependent protein deacetylase sirtuin-1 [K11411; EC 2.3.1.286]
* SOX17 (120311650): transcription factor SOX-17 [K04495]
* CTBP2 (120307114): C-terminal-binding protein 2 isoform X1 [K04496; EC 1.1.1.428]
* 120304012: C-terminal-binding protein 2 [K04496; EC 1.1.1.428]
* CTBP1 (120318711): C-terminal-binding protein 1 isoform X1 [K04496; EC 1.1.1.428]
* 120297059: transducin-like enhancer protein 1 isoform X1 [K04497]
* TLE2 (120297071): transducin-like enhancer protein 2 isoform X1 [K04497]
* TLE1 (120315926): transducin-like enhancer protein 1 isoform X1 [K04497]
* 120315955: transducin-like enhancer protein 4 isoform X1 [K04497]
* 120316426: transducin-like enhancer protein 3 isoform X1 [K04497]
* CTNND2 (120301759): catenin delta-2 isoform X1 [K23491]
* EP300 (120304682): histone acetyltransferase p300 [K04498; EC 2.3.1.48]
* CREBBP (120315672): CREB-binding protein isoform X1 [K04498; EC 2.3.1.48]
* RUVBL1 (120314363): ruvB-like 1 [K04499; EC 5.6.2.4]
* SMAD4 (120296769): mothers against decapentaplegic homolog 4 isoform X1 [K04501]
* SMAD3 (120320154): mothers against decapentaplegic homolog 3 [K23605]
* MAP3K7 (120307899): mitogen-activated protein kinase kinase kinase 7 isoform X1 [K04427; EC 2.7.11.25]
* NLK (120307143): serine/threonine-protein kinase NLK isoform X1 [K04468; EC 2.7.11.24]
* 120302219: serine/threonine-protein kinase NLK2-like [K04468; EC 2.7.11.24]
* MYC (120304829): myc proto-oncogene protein isoform X1 [K04377]
* JUN (120297354): transcription factor AP-1 [K04448]
* FOSL1 (120318495): fos-related antigen 1 [K04502]
* CCND1 (120316170): G1/S-specific cyclin-D1 isoform X1 [K04503]
* CCND3 (120306647): G1/S-specific cyclin-D3 isoform X1 [K10152]
* CCN4 (120311227): CCN family member 4 [K22471]
* 120313876: matrix metalloproteinase-18-like [K01397; EC 3.4.24.23]
* 120313884: macrophage metalloelastase-like [K01397; EC 3.4.24.23]
* MMP7 (120297728): matrilysin [K01397; EC 3.4.24.23]
* PSEN1 (120303250): presenilin-1 isoform X1 [K04505; EC 3.4.23.-]
* 120309375: cAMP-dependent protein kinase catalytic subunit alpha-like [K04345; EC 2.7.11.11]
* PRKACB (120297855): cAMP-dependent protein kinase catalytic subunit beta isoform X1 [K04345; EC 2.7.11.11]
* TP53 (120305710): cellular tumor antigen p53 isoform X1 [K04451]
* SIAH1 (120312129): E3 ubiquitin-protein ligase SIAH1 isoform X1 [K04506; EC 2.3.2.27]
* CACYBP (120310286): calcyclin-binding protein [K04507]
* SKP1 (120305515): S-phase kinase-associated protein 1 isoform X1 [K03094]
* TBL1XR1 (120313477): F-box-like/WD repeat-containing protein TBL1XR1 [K04508]
* TBL1X (120314873): F-box-like/WD repeat-containing protein TBL1X isoform X1 [K04508]
* FBXW11 (120301810): F-box/WD repeat-containing protein 11 isoform X1 [K03362]
* BTRC (120302583): F-box/WD repeat-containing protein 1A isoform X1 [K03362]
* CUL1 (120316551): cullin-1 isoform X1 [K03347]
* RBX1 (120304681): E3 ubiquitin-protein ligase RBX1 [K03868; EC 2.3.2.32]
* GPC4 (120313183): glypican-4 [K08110]
* ROR1 (120301546): inactive tyrosine-protein kinase transmembrane receptor ROR1 [K05122; EC 2.7.10.1]
* ROR2 (120318640): tyrosine-protein kinase transmembrane receptor ROR2 isoform X1 [K05123; EC 2.7.10.1]
* RYK (120315551): tyrosine-protein kinase RYK isoform X1 [K05128; EC 2.7.10.1]
* VANGL2 (120315497): vang-like protein 2 [K04510]
* 120319374: vang-like protein 2-A [K04510]
* 120299171: LOW QUALITY PROTEIN: prickle-like protein 2 [K04511]
* PRICKLE1 (120306799): prickle-like protein 1 isoform X1 [K04511]
* 120318446: prickle planar cell polarity protein 3-like isoform X1 [K04511]
* INVS (120298196): inversin isoform X1 [K19626]
* DAAM2 (120305360): disheveled-associated activator of morphogenesis 2 isoform X1 [K04512]
* DAAM1 (120297205): disheveled-associated activator of morphogenesis 1 isoform X1 [K04512]
* 120297613: transforming protein RhoA-like [K04513]
* RHOA (120303980): transforming protein RhoA [K04513]
* ROCK2 (120302849): rho-associated protein kinase 2 isoform X1 [K17388; EC 2.7.11.39]
* RAC1 (120315742): ras-related C3 botulinum toxin substrate 1 [K04392]
* RAC2 (120312420): ras-related C3 botulinum toxin substrate 2 [K07860]
* 120303014: ras-related C3 botulinum toxin substrate 2 [K07860]
* RAC3 (120308416): ras-related C3 botulinum toxin substrate 3 [K07861]
* MAPK9 (120317739): mitogen-activated protein kinase 9 isoform X1 [K04440; EC 2.7.11.24]
* 120307740: mitogen-activated protein kinase 10 isoform X1 [K04440; EC 2.7.11.24]
* MAPK8 (120319588): mitogen-activated protein kinase 8 isoform X1 [K04440; EC 2.7.11.24]
* PLCB3 (120317177): 1-phosphatidylinositol 4,5-bisphosphate phosphodiesterase beta-3 [K05858; EC 3.1.4.11]
* PLCB2 (120307675): 1-phosphatidylinositol 4,5-bisphosphate phosphodiesterase beta-2 [K05858; EC 3.1.4.11]
* PLCB4 (120315294): 1-phosphatidylinositol 4,5-bisphosphate phosphodiesterase beta-4 isoform X1 [K05858; EC 3.1.4.11]
* PLCB1 (120315307): 1-phosphatidylinositol 4,5-bisphosphate phosphodiesterase beta-1 isoform X1 [K05858; EC 3.1.4.11]
* CAMK2A (120306873): calcium/calmodulin-dependent protein kinase type II subunit alpha isoform X1 [K04515; EC 2.7.11.17]
* CAMK2B (120313925): calcium/calmodulin-dependent protein kinase type II subunit beta isoform X1 [K04515; EC 2.7.11.17]
* CAMK2G (120315521): calcium/calmodulin-dependent protein kinase type II subunit gamma isoform X1 [K04515; EC 2.7.11.17]
* CAMK2D (120316087): calcium/calmodulin-dependent protein kinase type II subunit delta isoform X1 [K04515; EC 2.7.11.17]
* PPP3CC (120312925): serine/threonine-protein phosphatase 2B catalytic subunit gamma isoform isoform X1 [K04348; EC 3.1.3.16]
* PPP3CA (120316109): serine/threonine-protein phosphatase 2B catalytic subunit alpha isoform isoform X1 [K04348; EC 3.1.3.16]
* PPP3R1 (120310669): calcineurin subunit B type 1 isoform X1 [K06268]
* PRKCA (120300008): protein kinase C alpha type [K02677; EC 2.7.11.13]
* PRKCB (120310838): protein kinase C beta type isoform X1 [K19662; EC 2.7.11.13]
* PRKCG (120304480): protein kinase C gamma type isoform X1 [K19663; EC 2.7.11.13]
* NFATC1 (120297620): nuclear factor of activated T-cells, cytoplasmic 1 isoform X1 [K04446]
* NFATC2 (120303082): nuclear factor of activated T-cells, cytoplasmic 2 isoform X1 [K17332]
* NFATC3 (120312598): nuclear factor of activated T-cells, cytoplasmic 3 isoform X1 [K17333]
* NFATC4 (120314855): nuclear factor of activated T-cells, cytoplasmic 4 isoform X1 [K17334]

Compounds on the reference map, across all species:
Calcium cation

Name of this pathway: Wnt signaling pathway - Crotalus tigris (Tiger rattlesnake)
KEGG pathway ctig04310
Class: Environmental Information Processing > Signal transduction

Wnt proteins are secreted morphogens that are required for basic developmental processes, such as cell-fate specification, progenitor-cell proliferation and the control of asymmetric cell division, in many different species and organs. There are at least three different Wnt pathways: the canonical pathway, the planar cell polarity (PCP) pathway and the Wnt/Ca2+ pathway. In the canonical Wnt pathway, the major effect of Wnt ligand binding to its receptor is the stabilization of cytoplasmic beta-catenin through inhibition of the bea-catenin degradation complex. Beta-catenin is then free to enter the nucleus and activate Wnt-regulated genes through its interaction with TCF (T-cell factor) family transcription factors and concomitant recruitment of coactivators. Planar cell polarity (PCP) signaling leads to the activation of the small GTPases RHOA (RAS homologue gene-family member A) and RAC1, which activate the stress kinase JNK (Jun N-terminal kinase) and ROCK (RHO-associated coiled-coil-containing protein kinase 1) and leads to remodelling of the cytoskeleton and changes in cell adhesion and motility. WNT-Ca2+ signalling is mediated through G proteins and phospholipases and leads to transient increases in cytoplasmic free calcium that subsequently activate the kinase PKC (protein kinase C) and CAMKII (calcium calmodulin mediated kinase II) and the phosphatase calcineurin.

Related pathways:
* MAPK signaling pathway; Cell cycle; p53 signaling pathway; Ubiquitin mediated proteolysis; TGF-beta signaling pathway; Focal adhesion; Adherens junction
